A KEGG organism pathway
Organism: Aeropyrum camini (Prokaryotes > Archaea > Thermoproteota > Aeropyrum)
Genes are placed on KEGG's reference pathway by orthology. The organism may not use every step.
Only part of this genome's gene assignments is listed here.

Genes
  glyA (ACAM_1229): glycine hydroxymethyltransferase [K00600; EC 2.1.2.1]
  ACAM_0124: 5-formyltetrahydrofolate cyclo-ligase [K01934; EC 6.3.3.2]

Name of this pathway: Folate transport and metabolism - Aeropyrum camini
KEGG pathway acj04981
Class: Organismal Systems > Digestive system
